L-phenylalanine biosynthesis in Sphingomonas piscis

Class: Amino-acid biosynthesis. Proteins placed by automatic annotation (unreviewed entries).

Sub-pathway: phenylpyruvate from prephenate
Step 1 of 1: prephenate dehydratase (EC 4.2.1.51). Genes: G7077_04710 (A0A6G7YNK8)
  prephenate + H(+) = 3-phenylpyruvate + CO2 + H2O [RHEA:21648]
